Path2Models BMID000000142685: Terpenoid backbone biosynthesis
Organism: Exiguobacterium antarcticum (strain B7)
16 reactions and 13 genes.
The model assigns no subsystems; reactions are grouped by the KEGG pathway of their KEGG reaction, so a group may be only a fragment of its pathway. Arrows are two-way because the pipeline did not curate directions.

- CoA + acetoacetyl-CoA(4-) <=> 2 acetyl-CoA(4-) in the intracellular. Acetyl-CoA:acetyl-CoA C-acetyltransferase (EC 2.3.1.16, 2.3.1.9), encoded by Eab7_1131. KEGG R00238.
- H(+) + pyruvate + D-glyceraldehyde 3-phosphate <=> CO(2) + 1-deoxy-D-xylulose 5-phosphate(2-) in the intracellular. 1-Deoxy-D-xylulose-5-phosphate pyruvate-lyase (carboxylating) (EC 2.2.1.7), encoded by Eab7_0877. KEGG R05636.
- H(+) + NADPH + 1-deoxy-D-xylulose 5-phosphate(2-) <=> 2-C-methyl-D-erythritol 4-phosphate(2-) + NADP(+) in the intracellular. 1-Deoxy-D-xylulose-5-phosphate isomeroreductase (EC 1.1.1.267), encoded by Eab7_1696. KEGG R05688.
- H(+) + diphosphate(3-) + 4-CDP-2-C-methyl-D-erythritol(2-) <=> H(+) + 2-C-methyl-D-erythritol 4-phosphate(2-) + CTP(3-) in the intracellular. CTP: 2-C-Methyl-D-erythritol 4-phosphate cytidylyltransferase (EC 2.7.7.60), encoded by Eab7_0073 or Eab7_0181. KEGG R05633.
- Dimethylallyl diphosphate + H2O + NADP(+) <=> H(+) + NADPH + 1-hydroxy-2-methyl-2-(E)-butenyl 4-diphosphate in the intracellular. dimethyallyl diphosphate:NADP+ oxidoreductase (EC 1.17.1.2), encoded by Eab7_0808. KEGG R07219.
- H(+) + 2-C-methyl-D-erythritol 2,4-cyclic diphosphate(2-) + 2 reduced ferredoxin <=> 2 oxidized ferredoxin + H2O + 1-hydroxy-2-methyl-2-(E)-butenyl 4-diphosphate in the intracellular. (E)-4-hydroxy-3-methylbut-2-en-1-yl-diphosphate:oxidized ferredoxin oxidoreductase (hydrating) (EC 1.17.7.1), encoded by Eab7_0824. KEGG R08689.
- Dimethylallyl diphosphate + H2O + NAD(+) <=> H(+) + NADH(2-) + 1-hydroxy-2-methyl-2-(E)-butenyl 4-diphosphate in the intracellular. R08210 (EC 1.17.1.2), encoded by Eab7_0808. KEGG R08210.
- H2O + NADP(+) + Isopentenyl diphosphate <=> H(+) + NADPH + 1-hydroxy-2-methyl-2-(E)-butenyl 4-diphosphate in the intracellular. isopentenyl-diphosphate:NAD(P)+ oxidoreductase (EC 1.17.1.2), encoded by Eab7_0808. KEGG R05884.
- H2O + NAD(+) + Isopentenyl diphosphate <=> H(+) + NADH(2-) + 1-hydroxy-2-methyl-2-(E)-butenyl 4-diphosphate in the intracellular. isopentenyl-diphosphate:NAD+ oxidoreductase (EC 1.17.1.2), encoded by Eab7_0808. KEGG R08209.
- H(+) + 4-CDP-2-C-methyl-D-erythritol 2-phosphate + ADP <=> 4-CDP-2-C-methyl-D-erythritol(2-) + ATP in the intracellular. ATP:4-(Cytidine 5'-diphospho)-2-C-methyl-D-erythritol 2-phosphotransferase (EC 2.7.1.148), encoded by Eab7_0039. KEGG R05634.
- 4-CDP-2-C-methyl-D-erythritol 2-phosphate <=> 2-C-methyl-D-erythritol 2,4-cyclic diphosphate(2-) + CMP in the intracellular. 2-Phospho-4-(cytidine 5'-diphospho)-2-C-methyl-D-erythritol CMP-lyase (cyclizing) (EC 4.6.1.12), encoded by Eab7_0074. KEGG R05637.
- Dimethylallyl diphosphate + Isopentenyl diphosphate <=> Geranyl diphosphate + diphosphate(3-) in the intracellular. GPPSYN-RXN (EC 2.5.1.1, 2.5.1.10, 2.5.1.29), encoded by Eab7_0876. KEGG R01658.
- Geranyl diphosphate + Isopentenyl diphosphate <=> diphosphate(3-) + Farnesyl diphosphate in the intracellular. Geranyl-diphosphate:isopentenyl-diphosphate geranyltrans-transferase (EC 2.5.1.1, 2.5.1.10, 2.5.1.29), encoded by Eab7_0876. KEGG R02003.
- Farnesyl diphosphate + 8 Isopentenyl diphosphate <=> 8 diphosphate(3-) + Undecaprenyl diphosphate in the intracellular. (2E,6E)-farnesyl-diphosphate:isopentenyl-diphosphate cistransferase (adding 8 isopentenyl units) (EC 2.5.1.31), encoded by Eab7_1698. KEGG R06447.
- Farnesyl diphosphate + Isopentenyl diphosphate <=> diphosphate(3-) + Geranylgeranyl diphosphate in the intracellular. trans,trans-Farnesyl-diphosphate:isopentenyl-diphosphate farnesyltranstransferase (EC 2.5.1.29), encoded by Eab7_0876. KEGG R02061.
- Farnesyl diphosphate + 4 Isopentenyl diphosphate <=> 4 diphosphate(3-) + all-trans-Heptaprenyl diphosphate in the intracellular. (2E,6E)-farnesyl-diphosphate:isopentenyl-diphosphate farnesyltranstransferase (adding 4 isopentenyl units) (EC 2.5.1.30), encoded by Eab7_1648 or Eab7_1650. KEGG R09247.

Genes: Eab7_1131, Eab7_0877, Eab7_1696, Eab7_0073, Eab7_0181, Eab7_0039, Eab7_0074, Eab7_0824, Eab7_0808, Eab7_0876, Eab7_1698, Eab7_1648, Eab7_1650